Organism: Geofilum rubicundum JCM 15548. Proteins placed by automatic annotation (unreviewed entries).

Other members. Genes: JCM15548_14432 (A0A0E9LRV9)

Pathway: UDP-alpha-D-xylose biosynthesis (nucleotide-sugar biosynthesis) in Geofilum rubicundum JCM 15548.
